L-proline degradation into L-glutamate in Peribacillus glennii

Class: Amino-acid degradation. Proteins placed by automatic annotation (unreviewed entries).

Sub-pathway: L-glutamate from L-proline
Step 1 of 2: proline dehydrogenase (EC 1.5.5.2). Genes: D0466_10145 (A0A372LDT1)
  L-proline + a quinone = (S)-1-pyrroline-5-carboxylate + a quinol + H(+) [RHEA:23784]
Step 2 of 2: L-glutamate gamma-semialdehyde dehydrogenase (EC 1.2.1.88). Genes: pruA (D0466_16985, A0A372L8T7)
  L-glutamate 5-semialdehyde + NAD(+) + H2O = L-glutamate + NADH + 2 H(+) [RHEA:30235]
